Erythritol degradation in Novacetimonas maltaceti

Class: Carbohydrate metabolism. Proteins placed by automatic annotation (unreviewed entries).

Member: L-erythrulose-1-phosphate isomerase (EC 5.3.1.33). Genes: tpiA (KMAL_01230, A0A2S3W5S7)
  L-erythrulose 1-phosphate = D-erythrulose 4-phosphate [RHEA:49588]
